RAC1/PAK1/p38/MMP2 pathway
Organism: Gallus gallus. WikiPathways WP3303.
This pathway was inferred from Homo sapiens pathway WP3303.gpml (WP3303_r137162) with a 84.0% conversion rate.
Classified as: ovarian cancer; cancer pathway; signaling pathway; disease pathway

Interplay of RAC1, p38 MAPK, PAK1 and MMP2 in cell signaling pathways downstream of TEK receptor activity related to tumor growth, angiogenesis, and cell proliferation. These processes are reduced in RAC1 inactivated models of ovarian cancer. Gonzalez-Villasana, et al. Clin Cancer Res, 2015.


Proteins on this pathway have targeted assays available via the CPTAC Assay Portal.

How the pathway is wired (the order is not curated; it follows the arrows of the diagram):
1. ANGPT4 -> TEK
2. TEK is linked to GRB14 {P}
3. TEK is linked to GRB2 {P}
4. TEK -> (DOK2, CRK)
5. TEK is linked to (TNIP1, TNIP3, TNIP2)
6. TEK -> (PIK3CA, PIK3R1)
7. TEK is linked to PTPN11 {P}
8. TEK is linked to GRB7
9. TEK -> STAT5A (dashed line)
10. (DOK2, CRK) is linked to RASA1
11. RASA1 -| (H-RAS, N-RAS, KRAS)
12. (TNIP1, TNIP3, TNIP2) -| IKBKB:CHUK:IKBKG complex
13. IKBKB:CHUK:IKBKG complex -> IKB
14. PTPN11 {P} -> PTK2
15. PTK2 catalyses [Cell migration, survival and cell-cell interaction]
16. [Cell migration, survival and cell-cell interaction] catalyses [Angiogenesis]
17. GRB7 -> PTK2
18. STAT5A catalyses [Cell migration, survival and cell-cell interaction]
19. ANGPT1 -> TEK
20. ANGPTL1 -| TEK
21. ANGPT2 -| TEK
22. ANGPT2 -> TIE1
23. PIP2 -> PIP3 (catalysed by (PIK3CA, PIK3R1))
24. PIP3 -> AKT1
25. AKT1 -> BIRC5
26. AKT1 -> (NOS1, NOS2)
27. AKT1 -> CASP9
28. AKT1 -> BAD
29. AKT1 -| FOXO1 [nucleus]
30. BIRC5 catalyses [Cell migration, survival and cell-cell interaction]
31. (NOS1, NOS2) catalyses [Cell migration, survival and cell-cell interaction]
32. CASP9 catalyses [Cell migration, survival and cell-cell interaction]
33. BAD catalyses [Cell migration, survival and cell-cell interaction]
34. FOXO1 [nucleus] catalyses [Cell migration, survival and cell-cell interaction]
35. SOS1 is linked to GRB2 {P}
36. SOS1 -> (H-RAS, N-RAS, KRAS)
37. SOS1 is linked to NCK1 {P}
38. NCK1 {P} -> (H-RAS, N-RAS, KRAS) (dashed line)
39. NCK1 {P} is linked to PAK1
40. PAK1 -> MAPK8 (dashed line)
41. PAK1 -> MAPK14 (dashed line)
42. PAK1 -> TGFB1I1 (dashed line)
43. PAK1 -> PAK1
44. PAK1 -> STMN1 (dashed line)
45. PAK1 -> (MAPK11, MAPK14, MAPK13, MAPK12) (dashed line)
46. PAK1 catalyses [Regulation of actin cytoskeleton]
47. PAK1 -> CTNNB1
48. PAK1 is linked to ERBB2
49. PAK1 -> EGFR
50. (MAPK11, MAPK14, MAPK13, MAPK12) -> EIF4EBP1 (dashed line)
51. (MAPK11, MAPK14, MAPK13, MAPK12) -> RELA (dashed line)
52. (MAPK11, MAPK14, MAPK13, MAPK12) -> MYC (dashed line)
53. (MAPK11, MAPK14, MAPK13, MAPK12) -> (MAPK3, ERK1) (dashed line)
54. (MAPK11, MAPK14, MAPK13, MAPK12) -> FN1 (dashed line)
55. (MAPK11, MAPK14, MAPK13, MAPK12) -> RS1 (dashed line)
56. (MAPK11, MAPK14, MAPK13, MAPK12) -> MSH2 (dashed line)
57. (MAPK11, MAPK14, MAPK13, MAPK12) -> YAP1 (dashed line)
58. (MAPK11, MAPK14, MAPK13, MAPK12) -> STAT3 (dashed line)
59. (MAPK11, MAPK14, MAPK13, MAPK12) -> CASP7 (dashed line)
60. (MAPK11, MAPK14, MAPK13, MAPK12) -> MAPK3
61. (MAPK11, MAPK14, MAPK13, MAPK12) -> TP53
62. (MAPK11, MAPK14, MAPK13, MAPK12) -> (ERK1, MAPK3) (dashed line)
63. (MAPK11, MAPK14, MAPK13, MAPK12) -> RAD51 (dashed line)
64. (MAPK11, MAPK14, MAPK13, MAPK12) -> MMP2 (dashed line)
65. RAC1 -> Mapk (dashed line)
66. RAC1 -> PIK3R1
67. RAC1 -> Pck(s) (dashed line)
68. RAC1 -> BAX (dashed line)
69. RAC1 -> MAPK8 (dashed line)
70. RAC1 -> MAPK9 (dashed line)
71. RAC1 -> ITGB1 (dashed line)
72. RAC1 -> PAK1
73. SRC is linked to PAK1
74. (NFKB1, IKB) -> IKB {P}
75. (NFKB1, IKB) -> NFKB1
76. IKB {P} catalyses [Proteasome degradation]

Members (63): STAT5A, IKBKB, MAPK11, TEK, ANGPT1, NCK1, FN1, MAPK14, TNIP1, MAPK3, ANGPTL1, H-RAS, PTPN11, RAC1, PIK3CA, MAPK13, STAT3, NFKB1, PIK3R1, AKT1, CHUK, GRB7, IKBKG, BIRC5, PAK1, NOS1, TP53, TNIP3, YAP1, MAPK12, RS1, TNIP2, DOK2, MAPK8, MAPK9, STMN1, MYC, CASP9, SOS1, RAD51, SRC, N-RAS, EGFR, EIF4EBP1, ITGB1, RASA1, GRB14, CTNNB1, TIE1, ANGPT4, TGFB1I1, MSH2, ERBB2, KRAS, CASP7, RELA, FOXO1, ANGPT2, GRB2, CRK, PTK2, NOS2, MMP2

Compounds: PIP3, PIP2

Linked pathways: Cell migration, survival and cell-cell interaction; Regulation of actin cytoskeleton; Proteasome degradation; Angiogenesis
Diagram labels: Nucleus
References:
- Gonzalez-Villasana V et al. (2015) Rac1/Pak1/p38/MMP-2 Axis Regulates Angiogenesis in Ovarian Cancer. Clin Cancer Res. PMID 25595279